A KEGG organism pathway
Organism: Pelagerythrobacter marensis (Prokaryotes > Bacteria > Alphaproteobacteria > Pelagerythrobacter)
Genes are placed on KEGG's reference pathway by orthology. The organism may not use every step.

Genes
- AM2010_128: flagellar hook-basal body protein FliE [K02408]
- AM2010_1903: Flagellar hook-basal body complex protein FliE [K02408]
- AM2010_129: flagellar M-ring protein FliF [K02409]
- AM2010_1904: hypothetical protein [K02409]
- AM2010_130: Flagellar motor switch protein [K02410]
- AM2010_131: Flagellar biosynthesis/type III secretory pathway protein [K02411]
- AM2010_1905: hypothetical protein [K02411]
- AM2010_132: ATP synthase [K02412; EC 7.4.2.8]
- AM2010_1906: flagellar protein FliI [K02412; EC 7.4.2.8]
- AM2010_135: flagellar basal body-associated protein FliL [K02415]
- AM2010_136: hypothetical protein [K02416]
- AM2010_137: Flagellar motor switch protein [K02417]
- AM2010_1912: Flagellar motor switch protein FliN [K02417]
- AM2010_138: flagellar biogenesis protein [K02418]
- AM2010_1913: hypothetical protein [K02418]
- AM2010_139: flagellar biosynthesis protein FliP [K02419]
- AM2010_1914: Flagellar biosynthetic protein FliP [K02419]
- AM2010_140: Flagellar biosynthetic protein [K02420]
- AM2010_1922: Flagellar biosynthetic protein FliQ [K02420]
- AM2010_1921: Flagellar biosynthetic protein FliR [K02421]
- AM2010_141: Flagellar biosynthetic protein fliR [K02421]
- AM2010_1919: Flagellar biosynthesis protein FlhA [K02400]
- AM2010_84: flagellar biosynthesis protein FlhA [K02400]
- AM2010_1920: Flagellar biosynthetic protein FlhB [K02401]
- AM2010_142: flagellar biosynthesis protein [K02401]
- AM2010_88: flagellar protein [K02386]
- AM2010_91: Flagellar basal body rod protein FlgB [K02387]
- AM2010_1901: Putative flagellar basal-body rod protein FlgB [K02387]
- AM2010_92: flagellar basal body rod protein FlgC [K02388]
- AM2010_1902: flagellar basal-body rod protein FlgC [K02388]
- AM2010_93: flagellar hook capping protein [K02389]
- AM2010_1909: flagellar hook capping protein [K02389]
- AM2010_1910: Flagellar hook protein FlgE [K02390]
- AM2010_94: flagellar hook protein FlgE [K02390]
- AM2010_95: flagellar basal-body rod protein FlgF [K02391]
- AM2010_1896: Flagellar hook-basal body complex protein FlhO [K02391]
- AM2010_96: flagellar basal body rod protein FlgG [K02392]
- AM2010_1897: Flagellar basal-body rod protein FlgG [K02392]
- AM2010_97: flagellar L-ring protein FlgH [K02393]
- AM2010_1899: Flagellar L-ring protein [K02393]
- AM2010_98: flagellar P-ring protein FlgI [K02394]
- AM2010_1900: flagellar basal body P-ring biosynthesis protein FlgA [K02394]
- AM2010_99: hypothetical protein [K02395]
- AM2010_100: Flagellar hook-associated protein [K02396]
- AM2010_101: flagellar hook protein FlgL [K02397]
- AM2010_126: Flagellin/flagellar hook associated protein [K02406]
- AM2010_143: flagellar hook protein [K02407]
- AM2010_102: Chemotaxis protein MotA [K02556]
- AM2010_90: hypothetical protein [K02556]
- AM2010_103: OmpA/MotB [K02557]
- AM2010_87: hypothetical protein [K02398]
- AM2010_829: RNA polymerase sigma factor RpoD [K03086]
- AM2010_2014: RNA polymerase sigma-54 factor [K03092]
- AM2010_127: Fis family transcriptional regulator [K10943]
- AM2010_1915: RNA polymerase sigma factor [K02405]
- AM2010_83: Sigma 28 (Flagella/Sporulation) [K02405]

The pathway described above: Flagellar assembly - Pelagerythrobacter marensis
KEGG pathway amx02040
Class: Cellular Processes > Cell motility
